Gluconeogenesis in Halobacillus mangrovi

Class: Carbohydrate biosynthesis. Proteins placed by automatic annotation (unreviewed entries).

Member: fructose-bisphosphatase (EC 3.1.3.11). Genes: fbp (HM131_13995, A0A1W5ZX81)
  beta-D-fructose 1,6-bisphosphate + H2O = beta-D-fructose 6-phosphate + phosphate [RHEA:11064]
Member: glucose-6-phosphate isomerase (EC 5.3.1.9). Genes: pgi (HM131_07600, A0A1W5ZTT8)
  alpha-D-glucose 6-phosphate = beta-D-fructose 6-phosphate [RHEA:11816]
Member: triose-phosphate isomerase (EC 5.3.1.1). Genes: tpiA (HM131_06920, A0A1W5ZTG1)
  D-glyceraldehyde 3-phosphate = dihydroxyacetone phosphate [RHEA:18585]
Member: phosphoenolpyruvate carboxykinase (ATP) (EC 4.1.1.49). Genes: pckA (HM131_07695, A0A1W5ZTU3)
  oxaloacetate + ATP = phosphoenolpyruvate + ADP + CO2 [RHEA:18617]
Member: L-serine ammonia-lyase (EC 4.3.1.17). Genes: HM131_11975 (A0A1W5ZW12)
  L-serine = pyruvate + NH4(+) [RHEA:19169]
